# Proteasome - Nocardiopsis eucommiae
KEGG pathway nec03050
Organism: Nocardiopsis eucommiae (Prokaryotes > Bacteria > Actinomycetota > Nocardiopsis)
Derived from the reference map by orthology, which does not show that the pathway is active here.
Class: Genetic Information Processing > Folding, sorting and degradation

The proteasome is a protein-destroying apparatus involved in many essential cellular functions, such as regulation of cell cycle, cell differentiation, signal transduction pathways, antigen processing for appropriate immune responses, stress signaling, inflammatory responses, and apoptosis. It is capable of degrading a variety of cellular proteins in a rapid and timely fashion and most substrate proteins are modified by ubiquitin before their degradation by the proteasome. The proteasome is a large protein complex consisting of a proteolytic core called the 20S particle and ancillary factors that regulate its activity in various ways. The most common form is the 26S proteasome containing one 20S core particle and two 19S regulatory particles that enable the proteasome to degrade ubiquitinated proteins by an ATP-dependent mechanism. Another form is the immunoproteasome containing two 11S regulatory particles, PA28 alpha and PA28 beta, which are induced by interferon gamma under the conditions of intensified immune response. Other regulatory particles include PA28 gamma and PA200. Although PA28 gamma also belongs to a family of activators of the 20S proteasome, it is localized within the nucleus and forms a homoheptamer. PA28 gamma has been implicated in the regulation of cell cycle progression and apoptosis. PA200 has been identified as a large nuclear protein that stimulates proteasomal hydrolysis of peptides.

Genes:
  arc (KGD82_16850): proteasome ATPase [K13527]
  prcA (KGD82_16010): proteasome subunit alpha [K03432; EC 3.4.25.1]
  prcB (KGD82_16015): proteasome subunit beta [K03433; EC 3.4.25.1]
